Ethylene biosynthesis from methionine

Organism: Vicia faba var. faba
Source: Plant Reactome R-VFA-1119334; GO: ethylene biosynthetic process (GO:0009693)

Inferred computationally, by protein orthology, from the curated rice pathway; names of forms and residue numbers follow that pathway's proteins.

Parent pathway: Ethylene biosynthesis and signaling

Steps in order:

(1) Methionine adenosyltransferase
Equation: L-Met + ATP + H2O -> AdoMet + Pi + PPi
Location: cytosol
Catalysed by: Vfaba.Hedin2.R1.5g169520, methionine adenosyltransferase activity (EC 2.5.1.6)
Where:
  L-Met = L-methionine zwitterion
  AdoMet = S-adenosyl-L-methionine zwitterion
Follows, from another pathway: 5-methyltetrahydropteroyltriglutamate--homocysteine S-methyltransferase (in S-adenosyl-L-methionine cycle)
Followed by: step 2

(2) 1-aminocyclopropane-1-carboxylate synthase
Equation: AdoMet -> 5'-methylthioadenosine + 1-aminocyclopropane-1-carboxylate
Location: cytosol
Catalysed by: aminocyclopropane carboxylate synthetase, 1-aminocyclopropane-1-carboxylate synthase activity (EC 4.4.1.14)
Where:
  5'-methylthioadenosine = 5'-S-methyl-5'-thioadenosine
  1-aminocyclopropane-1-carboxylate = 1-aminocyclopropanecarboxylic acid
  aminocyclopropane carboxylate synthetase = any of Homologues of aminocyclopropane carboxylate synthase (LOC_OS04G48850.1), Homologues of aminocyclopropane carboxylase synthase (LOC_OS01G09700.1), Homologues of aminocyclopropane carboxylase synthase (LOC_OS03G51740.1)
  Homologues of aminocyclopropane carboxylate synthase (LOC_OS04G48850.1) = any of Vfaba.Hedin2.R1.4g045400, Vfaba.Hedin2.R1.5g070640
  Homologues of aminocyclopropane carboxylase synthase (LOC_OS01G09700.1) = any of Vfaba.Hedin2.R1.6g183400, Vfaba.Hedin2.R1.Ung017840, Vfaba.Hedin2.R1.6g183320, Vfaba.Hedin2.R1.6g183280
  Homologues of aminocyclopropane carboxylase synthase (LOC_OS03G51740.1) = any of Vfaba.Hedin2.R1.1g374920, Vfaba.Hedin2.R1.2g172560, Vfaba.Hedin2.R1.4g131560
Followed by: step 3
Leads on, in another pathway, to: Methylthioadenosine nucleosidase (in Methionine salvage pathway)

(3) 1-aminocyclopropane-1-carboxylate oxidase
Equation: 1-aminocyclopropane-1-carboxylate + AscH- + O2 -> CO2 + H2O + L-dehydro-ascorbate + ethylene + HCN
Location: cytosol
Catalysed by: Homologues of 1-aminocyclopropane-1-carboxylate oxidase protein (LOC_OS09G27820.1), 1-aminocyclopropane-1-carboxylate oxidase activity (EC 1.14.17.4)
Where:
  AscH- = L-ascorbate
  ethylene = ethene
  HCN = hydrogen cyanide
  Homologues of 1-aminocyclopropane-1-carboxylate oxidase protein (LOC_OS09G27820.1) = any of Vfaba.Hedin2.R1.1g448240, Vfaba.Hedin2.R1.2g104520, Vfaba.Hedin2.R1.1g258320

Genes (13): Vfaba.Hedin2.R1.1g258320, Vfaba.Hedin2.R1.1g374920, Vfaba.Hedin2.R1.1g448240, Vfaba.Hedin2.R1.2g104520, Vfaba.Hedin2.R1.2g172560, Vfaba.Hedin2.R1.4g045400, Vfaba.Hedin2.R1.4g131560, Vfaba.Hedin2.R1.5g070640, Vfaba.Hedin2.R1.5g169520, Vfaba.Hedin2.R1.6g183280, Vfaba.Hedin2.R1.6g183320, Vfaba.Hedin2.R1.6g183400, Vfaba.Hedin2.R1.Ung017840